Organism: Thalassospira profundimaris. Proteins placed by automatic annotation (unreviewed entries).

Sub-pathway: protoheme from protoporphyrin-IX
Step 1 of 1: protoporphyrin ferrochelatase (EC 4.98.1.1); coproporphyrin ferrochelatase (EC 4.99.1.9). Genes: hemH (TH30_01885, A0A367X620), hemH (TH25_00820, A0A367XJZ5)
  heme b + 2 H(+) = protoporphyrin IX + Fe(2+) [RHEA:22584]
  Fe-coproporphyrin III + 2 H(+) = coproporphyrin III + Fe(2+) [RHEA:49572]

Pathway: protoheme biosynthesis (porphyrin-containing compound metabolism) in Thalassospira profundimaris.
